Organism: Citrus clementina
Source: MapMan bin assignment (PLAZA 5.0)

Carbon-oxygen lyase (10):
- Ciclev10013497m.g
- Ciclev10013775m.g
- Ciclev10030056m.g
- LOC18031514 (enolase)
- LOC18032195 (cyanate hydratase)
- LOC18038607 (probable pectate lyase 4)
- LOC18038981 (enolase)
- LOC18043964 (probable pectate lyase 4)
- LOC18052469 (tryptophan synthase beta chain 1)
- LOC18053250 (putative pterin-4-alpha-carbinolamine dehydratase)

Carbon-nitrogen lyase (27):
Ciclev10006247m.g, Ciclev10018031m.g, Ciclev10018246m.g, Ciclev10023327m.g, Ciclev10033299m.g, Ciclev10033725m.g, Ciclev10033887m.g, LOC18032091, LOC18033435, LOC18034059, LOC18036393, LOC18043647, LOC18043650, LOC18043652, LOC18044790, LOC18044792, LOC18045005, LOC18045317, LOC18045849, LOC18050416, LOC18050418, LOC18051301, LOC18051303, LOC18055555, LOC18055556,
LOC18055557, LOC18055558

Carbon-sulfur lyase (2):
LOC18032498, LOC18047917

MapMan bin: Enzyme classification > EC_4 lyases
Identifier: 50.4
Parent bin: Enzyme classification
Child terms with annotated genes: Enzyme classification > EC_4 lyases > EC_4.2 carbon-oxygen lyase (10); Enzyme classification > EC_4 lyases > EC_4.3 carbon-nitrogen lyase (27); Enzyme classification > EC_4 lyases > EC_4.4 carbon-sulfur lyase (2)
